# Xylene degradation - Neomoorella thermoacetica DSM 2955
KEGG pathway mthz00622
Organism: Neomoorella thermoacetica DSM 2955 (Prokaryotes > Bacteria > Clostridia > Neomoorella)
Derived from the reference map by orthology, which does not show that the pathway is active here.
Class: Metabolism > Xenobiotics biodegradation and metabolism

## Reactions
* 2-Hydroxy-2,4-pentadienoate => 4-Hydroxy-2-oxopentanoate. 2-Hydroxy-2,4-pentadienoate + H2O <=> 4-Hydroxy-2-oxopentanoate (R02601, EC 4.2.1.80). Catalysed by 2-keto-4-pentenoate hydratase: tesE (MOTHA_c18740).
* 4-Hydroxy-2-oxopentanoate => Pyruvate + Acetaldehyde. Acetaldehyde + Pyruvate <=> 4-Hydroxy-2-oxopentanoate (R00750, EC 4.1.3.39). Catalysed by 4-hydroxy-2-oxovalerate/4-hydroxy-2-oxohexanoate aldolase: MOTHA_c18720.
* Acetaldehyde <=> Acetyl-CoA. Acetaldehyde + CoA + NAD+ <=> Acetyl-CoA + NADH + H+ (R00228, EC 1.2.1.10). Catalysed by acetaldehyde/propanal dehydrogenase: MOTHA_c18730.
* 4-Hydroxy-2-oxohexanoic acid => Pyruvate + Propanal. Propanal + Pyruvate <=> 4-Hydroxy-2-oxohexanoic acid (R05298, EC 4.1.3.43). Catalysed by 4-hydroxy-2-oxovalerate/4-hydroxy-2-oxohexanoate aldolase: MOTHA_c18720.
* Propanal <=> Propanoyl-CoA. Propanal + NAD+ + CoA <=> Propanoyl-CoA + NADH + H+ (R09097, EC 1.2.1.87). Catalysed by acetaldehyde/propanal dehydrogenase: MOTHA_c18730.
